Organism: Marinobacter zhejiangensis. Proteins placed by automatic annotation (unreviewed entries).

Sub-pathway: 5-aminolevulinate from L-glutamyl-tRNA(Glu)
Step 1 of 2: glutamyl-tRNA reductase (EC 1.2.1.70). Genes: hemA (SAMN04487963_1140, A0A1I4N565)
  (S)-4-amino-5-oxopentanoate + tRNA(Glu) + NADP(+) = L-glutamyl-tRNA(Glu) + NADPH + H(+) [RHEA:12344]
Step 2 of 2: glutamate-1-semialdehyde 2,1-aminomutase (EC 5.4.3.8). Genes: hemL (SAMN04487963_1115, A0A1I4MI67)
  (S)-4-amino-5-oxopentanoate = 5-aminolevulinate [RHEA:14265]

Sub-pathway: coproporphyrinogen-III from 5-aminolevulinate
Step 1 of 4: porphobilinogen synthase (EC 4.2.1.24). Genes: SAMN04487963_0268 (A0A1I4L4V8)
  2 5-aminolevulinate = porphobilinogen + 2 H2O + H(+) [RHEA:24064]
Step 2 of 4: hydroxymethylbilane synthase (EC 2.5.1.61). Genes: hemC (SAMN04487963_1010, A0A1I4MEA5)
  4 porphobilinogen + H2O = hydroxymethylbilane + 4 NH4(+) [RHEA:13185]
Step 3 of 4: uroporphyrinogen-III synthase (EC 4.2.1.75). Genes: SAMN04487963_1009 (A0A1I4ME80)
  hydroxymethylbilane = uroporphyrinogen III + H2O [RHEA:18965]
Step 4 of 4: uroporphyrinogen decarboxylase (EC 4.1.1.37). Genes: hemE (SAMN04487963_3098, A0A1I4S9H3)
  uroporphyrinogen III + 4 H(+) = coproporphyrinogen III + 4 CO2 [RHEA:19865]

Sub-pathway: protoporphyrinogen-IX from coproporphyrinogen-III (AdoMet route)
Step 1 of 1: coproporphyrinogen dehydrogenase (EC 1.3.98.3). Genes: SAMN04487963_3385 (A0A1I4SY79)
  coproporphyrinogen III + 2 S-adenosyl-L-methionine = protoporphyrinogen IX + 2 5'-deoxyadenosine + 2 L-methionine + 2 CO2 [RHEA:15425]

Sub-pathway: protoporphyrinogen-IX from coproporphyrinogen-III (O2 route)
Step 1 of 1: coproporphyrinogen oxidase (EC 1.3.3.3). Genes: hemF (SAMN04487963_0637, A0A1I4LT49)
  coproporphyrinogen III + O2 + 2 H(+) = protoporphyrinogen IX + 2 CO2 + 2 H2O [RHEA:18257]

Sub-pathway: protoporphyrin-IX from protoporphyrinogen-IX
Step 1 of 1. Genes: SAMN04487963_1118 (A0A1I4MJI0)
  protoporphyrinogen IX + 3 A = protoporphyrin IX + 3 AH2 [RHEA:62000]

Pathway: protoporphyrin-IX biosynthesis (porphyrin-containing compound metabolism) in Marinobacter zhejiangensis.
